Organism: Streptomyces harbinensis. Proteins placed by automatic annotation (unreviewed entries).

Sub-pathway: GDP-L-fucose from GDP-alpha-D-mannose
Step 2 of 2: GDP-L-fucose synthase (EC 1.1.1.271). Genes: fcl (SAMN05444716_103302, A0A1I6RR47)
  GDP-beta-L-fucose + NADP(+) = GDP-4-dehydro-alpha-D-rhamnose + NADPH + H(+) [RHEA:18885]

Pathway: GDP-L-fucose biosynthesis via de novo pathway (nucleotide-sugar biosynthesis) in Streptomyces harbinensis.
